Organism: Vibrio genomosp. F10. Proteins placed by automatic annotation (unreviewed entries).

Sub-pathway: CTP from cytidine
Step 1 of 3: uridine/cytidine kinase (EC 2.7.1.48). Genes: udk (A6E14_16435, A0A1B9QSR3)
  cytidine + ATP = CMP + ADP + H(+) [RHEA:24674]
  uridine + ATP = UMP + ADP + H(+) [RHEA:16825]

Pathway: CTP biosynthesis via salvage pathway (pyrimidine metabolism) in Vibrio genomosp. F10.
